Organism: Enterococcus cecorum DSM 20682 = ATCC 43198. Proteins placed by automatic annotation (unreviewed entries).

Sub-pathway: FAD from FMN
Step 1 of 1: FAD synthase (EC 2.7.7.2); riboflavin kinase (EC 2.7.1.26). Genes: OMO_00685 (S1R660)
  FMN + ATP + H(+) = FAD + diphosphate [RHEA:17237]
  riboflavin + ATP = FMN + ADP + H(+) [RHEA:14357]

Pathway: FAD biosynthesis (cofactor biosynthesis) in Enterococcus cecorum DSM 20682 = ATCC 43198.
